L-kynurenine degradation in Pseudidiomarina homiensis

Class: Amino-acid degradation. Proteins placed by automatic annotation (unreviewed entries).

Sub-pathway: L-alanine and anthranilate from L-kynurenine
Step 1 of 1: kynureninase (EC 3.7.1.3). Genes: kynU (CWI70_11570, A0A432XUE2)
  3-hydroxy-L-kynurenine + H2O = 3-hydroxyanthranilate + L-alanine + H(+) [RHEA:25143]
  L-kynurenine + H2O = anthranilate + L-alanine + H(+) [RHEA:16813]
